EMBL GEMs Blattabacterium cuenoti BPAA: Riboflavin metabolism
Organism: Blattabacterium cuenoti BPAA
3 reactions and 3 genes.
The model file names no subsystems; reactions are grouped by the subsystem or pathway that their identifiers have in BiGG, VMH, KEGG or MetaCyc, so a group may be only a fragment of its pathway.

1. ACP1 FMN (ACP1_FMN), EC 3.1.3.2
   FMN + H2O → Phosphate + Riboflavin  (cytosol)
   Genes: WP_015429769.1

2. GTP cyclohydrolase II (GTPCII)
   GTP + 3 H2O → Formate + 2 H+ + Diphosphate + 2 5 Diamino 6 hydroxy 4 5 phosphoribosylamino pyrimidine  (cytosol)
   Genes: WP_015429930.1

3. Diaminohydroxyphosphoribosylaminopyrimidine deaminase (DHPPDA)
   H+ + H2O + 2 5 Diamino 6 hydroxy 4 5 phosphoribosylamino pyrimidine → 5-Amino-6-(5'-phosphoribosylamino)uracil + Ammonium  (cytosol)
   Genes: WP_015430081.1

Genes: WP_015429769.1, WP_015430081.1, WP_015429930.1